Pathway: Drug metabolism - other enzymes - Hemitrygon akajei (red stingray)
KEGG pathway haka00983
Organism: Hemitrygon akajei (red stingray) (Eukaryotes > Animals > other Vertebrates > Cartilaginous fishes)
Derived from the reference map by orthology, which does not show that the pathway is active here.
Class: Metabolism > Xenobiotics biodegradation and metabolism

Reactions
  Capecitabine (JAN/USP/INN) => 5'-Deoxy-5-fluorocytidine. Capecitabine + H2O <=> 5'-Deoxy-5-fluorocytidine + 1-Pentanol + CO2 (R08220, EC 3.1.1.1). Catalysed by carboxylesterase 1: 140740875.
  Doxifluridine (JP19/INN) => Fluorouracil (JP19/USP/INN). 5'-Deoxy-5-fluorouridine + Orthophosphate <=> 5-FU + 5-Deoxyribose-1-phosphate (R08222, EC 2.4.2.4). Catalysed by thymidine phosphorylase: tymp (140738901).
  Fluorouracil (JP19/USP/INN) => 5,6-Dihydro-5-fluorouracil. 5-FU + NADPH + H+ <=> 5,6-Dihydro-5-fluorouracil + NADP+ (R08226, EC 1.3.1.2). Catalysed by dihydropyrimidine dehydrogenase (NADP+): 140736808.
  5,6-Dihydro-5-fluorouracil => alpha-Fluoro-beta-ureidopropionic acid. 5,6-Dihydro-5-fluorouracil + H2O <=> alpha-Fluoro-beta-ureidopropionic acid (R08227, EC 3.5.2.2). Catalysed by dihydropyrimidinase: dpys (140730949).
  alpha-Fluoro-beta-ureidopropionic acid => alpha-Fluoro-beta-alanine. alpha-Fluoro-beta-ureidopropionic acid + H2O <=> alpha-Fluoro-beta-alanine + CO2 + Ammonia (R08228, EC 3.5.1.6). Catalysed by beta-ureidopropionase: upb1 (140732903).
  Fluorouracil (JP19/USP/INN) <=> 5-Fluorouridine. 5-FU + alpha-D-Ribose 1-phosphate <=> 5-Fluorouridine + Orthophosphate (R08229, EC 2.4.2.3). Catalysed by uridine phosphorylase: 140713684, upp2 (140728519).
  5-Fluorouridine => 5-Fluorouridine monophosphate. 5-Fluorouridine + ATP <=> 5-Fluorouridine monophosphate + ADP (R08232, EC 2.7.1.48). Catalysed by uridine kinase: 140733586, uck2a (140737239).
  5-Fluorouridine monophosphate => 5-Fluorouridine diphosphate. ATP + 5-Fluorouridine monophosphate <=> ADP + 5-Fluorouridine diphosphate (R11891, EC 2.7.4.14). Catalysed by UMP-CMP kinase: cmpk1 (140736981).
  5-Fluorouridine diphosphate => 5-Fluorodeoxyuridine diphosphate. 5-Fluorodeoxyuridine diphosphate + Thioredoxin disulfide + H2O <=> 5-Fluorouridine diphosphate + Thioredoxin (R11893, EC 1.17.4.1). Catalysed by ribonucleoside-diphosphate reductase subunit M1: rrm1 (140727125); ribonucleoside-diphosphate reductase subunit M2: rrm2 (140733496).
  5-Fluorodeoxyuridine diphosphate => 5-Fluorodeoxyuridine triphosphate. ATP + 5-Fluorodeoxyuridine diphosphate <=> ADP + 5-Fluorodeoxyuridine triphosphate (R11895, EC 2.7.4.6). Catalysed by nucleoside-diphosphate kinase: 140714833, nme7 (140727759), 140730092, nme6 (140730215), nme4 (140735241), nme3 (140735402).
  5-Fluorodeoxyuridine triphosphate => 5-Fluorodeoxyuridine monophosphate. 5-Fluorodeoxyuridine triphosphate + H2O <=> 5-Fluorodeoxyuridine monophosphate + Diphosphate (R11896, EC 3.6.1.23). Catalysed by dUTP diphosphatase: 140714124.
  5-Fluorodeoxyuridine monophosphate => 5-Fluorodeoxyuridine diphosphate. ATP + 5-Fluorodeoxyuridine monophosphate <=> ADP + 5-Fluorodeoxyuridine diphosphate (R11892, EC 2.7.4.14). Catalysed by UMP-CMP kinase: cmpk1.
  5-Fluorouridine diphosphate => 5-Fluorouridine triphosphate. ATP + 5-Fluorouridine diphosphate <=> ADP + 5-Fluorouridine triphosphate (R11894, EC 2.7.4.6). Catalysed by nucleoside-diphosphate kinase: 140714833, nme7, 140730092, nme6, nme4, nme3.
  Fluorouracil (JP19/USP/INN) <=> Floxuridine (USP/INN). 5-FU + 2-Deoxy-D-ribose 1-phosphate <=> 5-Fluorodeoxyuridine + Orthophosphate (R08230, EC 2.4.2.4). Catalysed by thymidine phosphorylase: tymp.
  Floxuridine (USP/INN) => 5-Fluorodeoxyuridine monophosphate. 5-Fluorodeoxyuridine + ATP <=> 5-Fluorodeoxyuridine monophosphate + ADP (R08233, EC 2.7.1.21). Catalysed by thymidine kinase: tk1 (140714742), tk2 (140740859).
  Fluorouracil (JP19/USP/INN) => 5-Fluorouridine monophosphate. 5-FU + 5-Phospho-alpha-D-ribose 1-diphosphate <=> 5-Fluorouridine monophosphate + Diphosphate (R08231, EC 2.4.2.10). Catalysed by uridine monophosphate synthetase: umps (140728498).
  Mercaptopurine (INN) => 6-Thiourate. 6-Mercaptopurine + 2 H2O + 2 Oxygen <=> 6-Thiourate + 2 Hydrogen peroxide (R08235, EC 1.17.3.2). Catalysed by xanthine dehydrogenase/oxidase: xdh (140733149), 140739174.
  6-Methylmercaptopurine => 6-Methylthiopurine 5'-monophosphate ribonucleotide. 6-Methylmercaptopurine + 5-Phospho-alpha-D-ribose 1-diphosphate <=> 6-Methylthiopurine 5'-monophosphate ribonucleotide + Diphosphate (R08238, EC 2.4.2.8). Catalysed by hypoxanthine phosphoribosyltransferase: hprt1 (140734141), hprt1l (140740850).
  Mercaptopurine (INN) => 6-Thioinosine-5'-monophosphate. 6-Mercaptopurine + 5-Phospho-alpha-D-ribose 1-diphosphate <=> 6-Thioinosine-5'-monophosphate + Diphosphate (R08237, EC 2.4.2.8). Catalysed by hypoxanthine phosphoribosyltransferase: hprt1, hprt1l.
  6-Thioinosine-5'-monophosphate => 6-Thioxanthine 5'-monophosphate. 6-Thioinosine-5'-monophosphate + NAD+ + H2O <=> 6-Thioxanthine 5'-monophosphate + NADH + H+ (R08240, EC 1.1.1.205). Catalysed by IMP dehydrogenase: impdh1a (140738890), impdh2 (140741683).
  6-Thioxanthine 5'-monophosphate => 6-Thioguanosine monophosphate. 6-Thioxanthine 5'-monophosphate + ATP + L-Glutamine + H2O <=> 6-Thioguanosine monophosphate + AMP + Diphosphate + L-Glutamate (R08244, EC 6.3.5.2). Catalysed by GMP synthase (glutamine-hydrolysing): gmps (140725515).
  6-Mercaptopurine ribonucleoside triphosphate => 6-Thioinosine-5'-monophosphate. 6-Mercaptopurine ribonucleoside triphosphate + H2O <=> 6-Thioinosine-5'-monophosphate + Diphosphate (R08243, EC 3.6.1.66). Catalysed by XTP/dITP diphosphohydrolase: itpa (140737254).
  Tioguanine (INN) => 6-Thioguanosine monophosphate. Thioguanine + 5-Phospho-alpha-D-ribose 1-diphosphate <=> 6-Thioguanosine monophosphate + Diphosphate (R08245, EC 2.4.2.8). Catalysed by hypoxanthine phosphoribosyltransferase: hprt1, hprt1l.
  N-Acetylisoniazid => Isonicotinic acid + Acetylhydrazine. N-Acetylisoniazid + H2O <=> Acetylhydrazine + Isonicotinic acid (R08249, EC 3.1.1.1). Catalysed by carboxylesterase 1: 140740875.
  Isoniazid (JP19/USP/INN) => Hydrazine + Isonicotinic acid. Isoniazid + H2O <=> Isonicotinic acid + Hydrazine (R08251, EC 3.1.1.1). Catalysed by carboxylesterase 1: 140740875.
  Irinotecan (INN) => SN-38. Irinotecan + H2O <=> SN-38 + 1,4'-Bipiperidine-1'-carboxylic acid (R08255, EC 3.1.1.1). Catalysed by carboxylesterase 1: 140740875.
  SN38 glucuronide => SN-38. SN38 glucuronide + H2O <=> SN-38 + D-Glucuronate (R08260, EC 3.2.1.31). Catalysed by beta-glucuronidase: gusb (140731768).
  NPC => SN-38. NPC + H2O <=> SN-38 + 4-Amino-1-piperidinecarboxylic acid (R08258, EC 3.1.1.1). Catalysed by carboxylesterase 1: 140740875.
  Isoniazid (JP19/USP/INN) => Isonicotinoyl radical. Isoniazid + Hydrogen peroxide <=> Isonicotinoyl radical + Diimine + 2 H2O (R11906, EC 1.11.2.2). Catalysed by myeloperoxidase: 140731789.
